One subsystem of KBase model GCF_000219355.1, a genome-scale metabolic model of Candidatus Midichloria mitochondrii IricVA: 9 reactions and 9 genes.
The model file names no subsystems; reactions are grouped by the subsystem or pathway that their identifiers have in BiGG, VMH, KEGG or MetaCyc, so a group may be only a fragment of its pathway.

- NAD + Phosphate + Glyceraldehyde3-phosphate <-> NADH + H+ + 1,3-Bisphospho-D-glycerate in the cytosol. D-Glyceraldehyde-3-phosphate:NAD+ oxidoreductase(phosphorylating) (EC 1.2.1.12, 1.2.1.59), encoded by MIDI_RS05365. KEGG R01061.
- ATP + 3-Phosphoglycerate <-> ADP + 1,3-Bisphospho-D-glycerate in the cytosol. ATP:3-phospho-D-glycerate 1-phosphotransferase (EC 2.7.2.3), encoded by MIDI_RS05370. KEGG R01512.
- Glyceraldehyde3-phosphate <-> Glycerone-phosphate in the cytosol. D-glyceraldehyde-3-phosphate aldose-ketose-isomerase (EC 5.3.1.1), encoded by MIDI_RS01420. KEGG R01015.
- Acetyl-CoA + Dihydrolipoamide <-> CoA + S-Acetyldihydrolipoamide in the cytosol. acetyl-CoA:enzyme N6-(dihydrolipoyl)lysine S-acetyltransferase (EC 2.3.1.12), encoded by MIDI_RS00370. KEGG R02569.
- Lipoamide + 2-Hydroxyethyl-ThPP <-> TPP + S-Acetyldihydrolipoamide in the cytosol. 2-(alpha-Hydroxyethyl)thiamine diphosphate:lipoamide (EC 1.2.4.1), encoded by MIDI_RS00260 and MIDI_RS00255. KEGG R03270.
- Pyruvate + TPP + H+ -> CO2 + 2-Hydroxyethyl-ThPP in the cytosol. pyruvate:thiamin diphosphate acetaldehydetransferase (decarboxylating) (EC 1.2.4.1, 2.2.1.6, 4.1.1.1), encoded by MIDI_RS00260 and MIDI_RS00255. KEGG R00014.
- 2-Phospho-D-glycerate <-> 3-Phosphoglycerate in the cytosol. 2-Phospho-D-glycerate 2,3-phosphomutase (EC 5.4.2.1, 5.4.2.11, 5.4.2.12), encoded by MIDI_RS02175 or MIDI_RS02170. KEGG R01518.
- 2-Phospho-D-glycerate <-> H2O + Phosphoenolpyruvate in the cytosol. 2-phospho-D-glycerate hydro-lyase (phosphoenolpyruvate-forming) (EC 4.2.1.11), encoded by MIDI_RS00490. KEGG R00658.
- D-glucose-6-phosphate -> Glucose-1-phosphate in the cytosol. alpha-D-Glucose 1-phosphate 1,6-phosphomutase (EC 5.4.2.2, 5.4.2.5), no gene assigned. KEGG R08639.

Subsystem: Glycolysis / Gluconeogenesis